Organism: Roseospirillum parvum. Proteins placed by automatic annotation (unreviewed entries).

Sub-pathway: glycine from L-serine
Step 1 of 1: glycine hydroxymethyltransferase (EC 2.1.2.1). Genes: glyA (SAMN05421742_103191, A0A1G7Y515)
  (6R)-5,10-methylene-5,6,7,8-tetrahydrofolate + glycine + H2O = (6S)-5,6,7,8-tetrahydrofolate + L-serine [RHEA:15481]

Pathway: glycine biosynthesis (amino-acid biosynthesis) in Roseospirillum parvum.
